Organism: Alteromonas profundi. Proteins placed by automatic annotation (unreviewed entries).

Sub-pathway: S-methyl-5-thio-alpha-D-ribose 1-phosphate from S-methyl-5'-thioadenosine (hydrolase route)
Step 1 of 2: adenosylhomocysteine nucleosidase (EC 3.2.2.9); methylthioadenosine nucleosidase (EC 3.2.2.16). Genes: mtnN (GTH32_03615, A0A7X5LJ17)
  S-methyl-5'-thioadenosine + H2O = 5-(methylsulfanyl)-D-ribose + adenine [RHEA:13617]
  5'-deoxyadenosine + H2O = 5-deoxy-D-ribose + adenine [RHEA:29859]
  S-adenosyl-L-homocysteine + H2O = S-(5-deoxy-D-ribos-5-yl)-L-homocysteine + adenine [RHEA:17805]

Pathway: L-methionine biosynthesis via salvage pathway (amino-acid biosynthesis) in Alteromonas profundi.
